Organism: Palleronia caenipelagi. Proteins placed by automatic annotation (unreviewed entries).

Sub-pathway: IMP from 5-formamido-1-(5-phospho-D-ribosyl)imidazole-4-carboxamide
Step 1 of 1: IMP cyclohydrolase (EC 3.5.4.10); phosphoribosylaminoimidazolecarboxamide formyltransferase (EC 2.1.2.3). Genes: purH (FEV53_05890, A0A547Q7A9)
  IMP + H2O = 5-formamido-1-(5-phospho-D-ribosyl)imidazole-4-carboxamide [RHEA:18445]
  (6R)-10-formyltetrahydrofolate + 5-amino-1-(5-phospho-beta-D-ribosyl)imidazole-4-carboxamide = 5-formamido-1-(5-phospho-D-ribosyl)imidazole-4-carboxamide + (6S)-5,6,7,8-tetrahydrofolate [RHEA:22192]

Sub-pathway: N(1)-(5-phospho-D-ribosyl)glycinamide from 5-phospho-alpha-D-ribose 1-diphosphate
Step 1 of 2: amidophosphoribosyltransferase (EC 2.4.2.14). Genes: purF (FEV53_13990, A0A547PR35)
  5-phospho-beta-D-ribosylamine + L-glutamate + diphosphate = 5-phospho-alpha-D-ribose 1-diphosphate + L-glutamine + H2O [RHEA:14905]
Step 2 of 2: phosphoribosylamine--glycine ligase (EC 6.3.4.13). Genes: purD (FEV53_08190, A0A547Q5P7)
  5-phospho-beta-D-ribosylamine + glycine + ATP = N(1)-(5-phospho-beta-D-ribosyl)glycinamide + ADP + phosphate + H(+) [RHEA:17453]

Sub-pathway: N(2)-formyl-N(1)-(5-phospho-D-ribosyl)glycinamide from N(1)-(5-phospho-D-ribosyl)glycinamide (10-formyl THF route)
Step 1 of 1: phosphoribosylglycinamide formyltransferase 1 (EC 2.1.2.2). Genes: purN (FEV53_10870, A0A547PY04)
  N(1)-(5-phospho-beta-D-ribosyl)glycinamide + (6R)-10-formyltetrahydrofolate = N(2)-formyl-N(1)-(5-phospho-beta-D-ribosyl)glycinamide + (6S)-5,6,7,8-tetrahydrofolate + H(+) [RHEA:15053]

Sub-pathway: 5-amino-1-(5-phospho-D-ribosyl)imidazole from N(2)-formyl-N(1)-(5-phospho-D-ribosyl)glycinamide
Step 1 of 2: phosphoribosylformylglycinamidine synthase (EC 6.3.5.3). Genes: purS (FEV53_17020, A0A547PMD3), purL (FEV53_13045, A0A547PT81)
  N(2)-formyl-N(1)-(5-phospho-beta-D-ribosyl)glycinamide + L-glutamine + ATP + H2O = 2-formamido-N(1)-(5-O-phospho-beta-D-ribosyl)acetamidine + L-glutamate + ADP + phosphate + H(+) [RHEA:17129]
Step 1 of 2: phosphoribosylformylglycinamidine synthase (EC 6.3.5.3); glutaminase (EC 3.5.1.2). Genes: purQ (FEV53_17025, A0A547PMC5)
  N(2)-formyl-N(1)-(5-phospho-beta-D-ribosyl)glycinamide + L-glutamine + ATP + H2O = 2-formamido-N(1)-(5-O-phospho-beta-D-ribosyl)acetamidine + L-glutamate + ADP + phosphate + H(+) [RHEA:17129]
  L-glutamine + H2O = L-glutamate + NH4(+) [RHEA:15889]
Step 2 of 2: phosphoribosylformylglycinamidine cyclo-ligase (EC 6.3.3.1). Genes: purM (FEV53_10865, A0A547PXX6)
  2-formamido-N(1)-(5-O-phospho-beta-D-ribosyl)acetamidine + ATP = 5-amino-1-(5-phospho-beta-D-ribosyl)imidazole + ADP + phosphate + H(+) [RHEA:23032]

Sub-pathway: 5-amino-1-(5-phospho-D-ribosyl)imidazole-4-carboxylate from 5-amino-1-(5-phospho-D-ribosyl)imidazole (N5-CAIR route)
Step 1 of 2: 5-(carboxyamino)imidazole ribonucleotide synthase (EC 6.3.4.18). Genes: purK (FEV53_00075, A0A547QAN6)
  5-amino-1-(5-phospho-beta-D-ribosyl)imidazole + hydrogencarbonate + ATP = 5-carboxyamino-1-(5-phospho-D-ribosyl)imidazole + ADP + phosphate + 2 H(+) [RHEA:19317]
Step 2 of 2: 5-(carboxyamino)imidazole ribonucleotide mutase (EC 5.4.99.18). Genes: purE (FEV53_00080, A0A547QAP8)
  5-carboxyamino-1-(5-phospho-D-ribosyl)imidazole + H(+) = 5-amino-1-(5-phospho-D-ribosyl)imidazole-4-carboxylate [RHEA:13193]

Sub-pathway: 5-amino-1-(5-phospho-D-ribosyl)imidazole-4-carboxamide from 5-amino-1-(5-phospho-D-ribosyl)imidazole-4-carboxylate
Step 1 of 2: phosphoribosylaminoimidazolesuccinocarboxamide synthase (EC 6.3.2.6). Genes: purC (FEV53_10915, A0A547PXY4)
  5-amino-1-(5-phospho-D-ribosyl)imidazole-4-carboxylate + L-aspartate + ATP = (2S)-2-[5-amino-1-(5-phospho-beta-D-ribosyl)imidazole-4-carboxamido]succinate + ADP + phosphate + 2 H(+) [RHEA:22628]
Step 2 of 2: adenylosuccinate lyase (EC 4.3.2.2). Genes: FEV53_09140 (A0A547Q334)
  (2S)-2-[5-amino-1-(5-phospho-beta-D-ribosyl)imidazole-4-carboxamido]succinate = 5-amino-1-(5-phospho-beta-D-ribosyl)imidazole-4-carboxamide + fumarate [RHEA:23920]
  N(6)-(1,2-dicarboxyethyl)-AMP = fumarate + AMP [RHEA:16853]

Pathway: IMP biosynthesis via de novo pathway (purine metabolism) in Palleronia caenipelagi.
